# Cell division > meiotic recombination > meiotic crossover > class II interference-insensitive crossover pathway > MUS81-dependent pathway > MUS81-EME1 Holliday junction cleavage heterodimer

Organism: Cucumis sativus
Source: MapMan bin assignment (MapMan store resource 536)

Cell division > meiotic recombination > meiotic crossover > class II interference-insensitive crossover pathway > MUS81-dependent pathway > MUS81-EME1 Holliday junction cleavage heterodimer > component MUS81 (1):
csav3_5g036480

Cell division > meiotic recombination > meiotic crossover > class II interference-insensitive crossover pathway > MUS81-dependent pathway > MUS81-EME1 Holliday junction cleavage heterodimer > component EME1 (1):
- csav3_6g042140

Identifier: 13.3.5.2.1.1
Parent bin: Cell division > meiotic recombination > meiotic crossover > class II interference-insensitive crossover pathway > MUS81-dependent pathway
Child terms with annotated genes: Cell division > meiotic recombination > meiotic crossover > class II interference-insensitive crossover pathway > MUS81-dependent pathway > MUS81-EME1 Holliday junction cleavage heterodimer > component MUS81 (1); Cell division > meiotic recombination > meiotic crossover > class II interference-insensitive crossover pathway > MUS81-dependent pathway > MUS81-EME1 Holliday junction cleavage heterodimer > component EME1 (1)
